Dimethylallyl diphosphate biosynthesis in Larus smithsonianus

Class: Isoprenoid biosynthesis. Proteins placed by automatic annotation (unreviewed entries).

Sub-pathway: dimethylallyl diphosphate from isopentenyl diphosphate
Step 1 of 1: isopentenyl-diphosphate Delta-isomerase (EC 5.3.3.2). Genes: Idi1 (LARSMI_R09602, A0A852GX01)
  isopentenyl diphosphate = dimethylallyl diphosphate [RHEA:23284]
